A KEGG organism pathway
Organism: Vibrio mediterranei (Prokaryotes > Bacteria > other Gammaproteobacteria > Vibrio)
Genes are placed on KEGG's reference pathway by orthology. The organism may not use every step.

## Reaction sequence 1
1. Pimeloyl-[acyl-carrier protein] => 8-Amino-7-oxononanoate. Pimeloyl-[acyl-carrier protein] + L-Alanine <=> 8-Amino-7-oxononanoate + Acyl-carrier protein + CO2 (R10124, EC 2.3.1.47). Catalysed by 8-amino-7-oxononanoate synthase: BSZ05_11875.
2. New starting compound: Pimeloyl-CoA => 8-Amino-7-oxononanoate. Pimeloyl-CoA + L-Alanine <=> 8-Amino-7-oxononanoate + CoA + CO2 (R03210, EC 2.3.1.47). Catalysed by 8-amino-7-oxononanoate synthase: BSZ05_11875.
3. 8-Amino-7-oxononanoate => 7,8-Diaminononanoate. S-Adenosyl-L-methionine + 8-Amino-7-oxononanoate <=> S-Adenosyl-4-methylthio-2-oxobutanoate + 7,8-Diaminononanoate (R03231, EC 2.6.1.62). Catalysed by adenosylmethionine---8-amino-7-oxononanoate aminotransferase: BSZ05_11865.
4. 7,8-Diaminononanoate => Dethiobiotin. ATP + 7,8-Diaminononanoate + CO2 <=> ADP + Orthophosphate + Dethiobiotin (R03182, EC 6.3.3.3). Catalysed by dethiobiotin synthetase: BSZ05_11885.
5. Dethiobiotin => Biotin. Dethiobiotin + Sulfur donor + 2 S-Adenosyl-L-methionine + 2 e- + 2 H+ <=> Biotin + 2 L-Methionine + 2 5'-Deoxyadenosine (R01078, EC 2.8.1.6). Catalysed by biotin synthase: BSZ05_11870.

## Reaction sequence 2 (genes listed for only part of it)
1. Malonyl-[acyl-carrier protein] => Malonyl-[acp] methyl ester. S-Adenosyl-L-methionine + Malonyl-[acyl-carrier protein] <=> S-Adenosyl-L-homocysteine + Malonyl-[acp] methyl ester (R09543, EC 2.1.1.197). Catalysed by malonyl-CoA O-methyltransferase: BSZ05_11880.
2. Malonyl-[acp] methyl ester => 3-Ketoglutaryl-[acp] methyl ester. Malonyl-[acp] methyl ester + Malonyl-[acyl-carrier protein] <=> 3-Ketoglutaryl-[acp] methyl ester + CO2 + Acyl-carrier protein (R10115, EC 2.3.1.179, 2.3.1.41). Catalysed by 3-oxoacyl-[acyl-carrier-protein] synthase I: BSZ05_11480, BSZ05_16490; 3-oxoacyl-[acyl-carrier-protein] synthase II: BSZ05_11685, BSZ05_16505.
3. 3-Ketoglutaryl-[acp] methyl ester => 3-Hydroxyglutaryl-[acp] methyl ester. 3-Ketoglutaryl-[acp] methyl ester + NADPH + H+ <=> 3-Hydroxyglutaryl-[acp] methyl ester + NADP+ (R10116, EC 1.1.1.100). Catalysed by 3-oxoacyl-[acyl-carrier protein] reductase: BSZ05_05055, BSZ05_05065, fabG (BSZ05_11675), BSZ05_16500, fabG (BSZ05_21805).
4. 3-Hydroxyglutaryl-[acp] methyl ester => Enoylglutaryl-[acp] methyl ester. 3-Hydroxyglutaryl-[acp] methyl ester <=> Enoylglutaryl-[acp] methyl ester + H2O (R10117, EC 4.2.1.59). Catalysed by 3-hydroxyacyl-[acyl-carrier-protein] dehydratase: BSZ05_02800.
5. Enoylglutaryl-[acp] methyl ester => Glutaryl-[acp] methyl ester. Reaction R10118. No gene is listed for this step.
6. Glutaryl-[acp] methyl ester => 3-Ketopimeloyl-[acp] methyl ester. Glutaryl-[acp] methyl ester + Malonyl-[acyl-carrier protein] <=> 3-Ketopimeloyl-[acp] methyl ester + CO2 + Acyl-carrier protein (R10119, EC 2.3.1.179, 2.3.1.41). Catalysed by 3-oxoacyl-[acyl-carrier-protein] synthase I: BSZ05_11480, BSZ05_16490; 3-oxoacyl-[acyl-carrier-protein] synthase II: BSZ05_11685, BSZ05_16505.
7. 3-Ketopimeloyl-[acp] methyl ester => 3-Hydroxypimeloyl-[acp] methyl ester. 3-Ketopimeloyl-[acp] methyl ester + NADPH + H+ <=> 3-Hydroxypimeloyl-[acp] methyl ester + NADP+ (R10120, EC 1.1.1.100). Catalysed by 3-oxoacyl-[acyl-carrier protein] reductase: BSZ05_05055, BSZ05_05065, fabG, BSZ05_16500.
8. 3-Hydroxypimeloyl-[acp] methyl ester => Enoylpimeloyl-[acp] methyl ester. 3-Hydroxypimeloyl-[acp] methyl ester <=> Enoylpimeloyl-[acp] methyl ester + H2O (R10121, EC 4.2.1.59). Catalysed by 3-hydroxyacyl-[acyl-carrier-protein] dehydratase: BSZ05_02800.
9. Enoylpimeloyl-[acp] methyl ester => Pimeloyl-[acyl-carrier protein] methyl ester. Reaction R10122. No gene is listed for this step.
10. Pimeloyl-[acyl-carrier protein] methyl ester => Pimeloyl-[acyl-carrier protein]. Pimeloyl-[acyl-carrier protein] methyl ester + H2O <=> Pimeloyl-[acyl-carrier protein] + Methanol (R09725, EC 3.1.1.85). Catalysed by pimeloyl-[acyl-carrier protein] methyl ester esterase: BSZ05_07255.

## Further reactions
  8-Amino-7-(carboxyamino)nonanoate => Dethiobiotin. 8-Amino-7-(carboxyamino)nonanoate + ATP <=> Dethiobiotin + ADP + Orthophosphate (R12934, EC 6.3.3.3). Catalysed by dethiobiotin synthetase: BSZ05_11885.
  Biotin => Biotinyl-5'-AMP. ATP + Biotin <=> Diphosphate + Biotinyl-5'-AMP (R01074, EC 6.3.4.15). Catalysed by BirA family transcriptional regulator, biotin operon repressor / biotin---[acetyl-CoA-carboxylase] ligase: BSZ05_05555.
  Biotinyl-5'-AMP => Holo-[carboxylase]. Biotinyl-5'-AMP + Apo-[carboxylase] <=> AMP + Holo-[carboxylase] (R05145, EC 6.3.4.15). Catalysed by BirA family transcriptional regulator, biotin operon repressor / biotin---[acetyl-CoA-carboxylase] ligase: BSZ05_05555.

## Compounds on the reference map, across all species
L-Lysine; Urea; Biotin; 7,8-Diaminononanoate; Pimeloyl-CoA; 8-Amino-7-oxononanoate; Malonyl-[acyl-carrier protein]; Biotinyl-CoA; Dethiobiotin; Pimelate; Biocytin; Biotinyl-5'-AMP; Holo-[carboxylase]; Malonyl-[acp] methyl ester; Pimeloyl-[acyl-carrier protein]; Pimeloyl-[acyl-carrier protein] methyl ester; 3-Ketoglutaryl-[acp] methyl ester; 3-Hydroxyglutaryl-[acp] methyl ester; Enoylglutaryl-[acp] methyl ester; Glutaryl-[acp] methyl ester; 3-Ketopimeloyl-[acp] methyl ester; 3-Hydroxypimeloyl-[acp] methyl ester; Enoylpimeloyl-[acp] methyl ester; Bisnorbiotin; Tetranorbiotin; Biotin sulfoxide; Biotin sulfone; Long-chain acyl-[acyl-carrier protein]; 8-Amino-7-(carboxyamino)nonanoate

Name of this pathway: Biotin metabolism - Vibrio mediterranei
KEGG pathway vsh00780
Class: Metabolism > Metabolism of cofactors and vitamins

Biotin (vitamin H or vitamin B7) is the essential cofactor of biotin-dependent carboxylases, such as pyruvate carboxylase and acetyl-CoA carboxylase. Mammals cannot synthesize biotin, while in bacteria, fungi, and plants it is synthesized from pimelate thioester through different pathways. In E. coli and many organisms, pimelate thioester is derived from malonyl-ACP. The pathway starts with the methylation to malonyl-ACP methyl ester, followed by the fatty acid chain elongation cycle to form pimeloyl-ACP methyl ester, which is then demethylated to form pimeloyl-ACP. Pimeloyl-ACP is converted to biotin through the final four steps in the biotin bicyclic ring assembly, which are conserved among biotin-producing organisms. In B. subtilis, biotin is derived from pimeloyl-ACP formed by oxidative cleavage of long-chain acyl-ACPs. Some bacteria synthesize biotin from pimeloyl-CoA derived from pimelate. Biotin is covalently attached to biotin-dependent carboxylase by biotin protein ligase, also known as holocarboxylase synthase in mammals, to form an active holocarboxylase. After degradation of the biotinylated carboxylase into biocytin, it is further degraded by biotinidase to release free biotin, which is recycled in holocarboxylase synthesis. Biotin is catabolized by beta-oxidation of the valeric acid side chain or oxidation of sulfur in the heterocyclic ring.

## Modules complete in this genome
  Biotin biosynthesis, pimeloyl-ACP/CoA => biotin (M00123)

## Related pathways
  Fatty acid biosynthesis; Lysine degradation
